Pantothenate/CoA biosynthesis in Leptothrix cholodnii SP-6

Genome GCF_000019785.1 (Betaproteobacteria); 8 of 13 orthologous groups present.

- PanB, Ketopantoate hydroxymethyltransferase (COG0413; EC 2.1.2.11): LCHO_RS05885 (WP_012346209.1, 289 aa), LCHO_RS16400 (WP_012348294.1, 265 aa)
  (6R)-5,10-methylene-5,6,7,8-tetrahydrofolate + 3-methyl-2-oxobutanoate + H2O = 2-dehydropantoate + (6S)-5,6,7,8-tetrahydrofolate
- PanE, Ketopantoate reductase (COG1893; EC 1.1.1.169): LCHO_RS00765 (WP_012345190.1, 351 aa)
  (R)-pantoate + NADP(+) = 2-dehydropantoate + NADPH + H(+)
- PanD, Aspartate 1-decarboxylase (COG0853; EC 4.1.1.11): LCHO_RS13295 (WP_012347678.1, 131 aa)
  L-aspartate + H(+) = beta-alanine + CO2
- PanC, Pantothenate synthetase (pantoate--beta-alanine ligase, AMP-forming) (COG0414; EC 6.3.2.1): LCHO_RS05880 (WP_012346208.1, 286 aa)
  (R)-pantoate + beta-alanine + ATP = (R)-pantothenate + AMP + diphosphate + H(+)
- CoaA, Pantothenate kinase (COG1072; EC 2.7.1.33): LCHO_RS06180 (WP_012346269.1, 210 aa)
  (R)-pantothenate + ATP = (R)-4'-phosphopantothenate + ADP + H(+)
- CoaBC, Phosphopantothenoylcysteine synthetase (COG0452; EC 4.1.1.36;EC 6.3.2.5): LCHO_RS13235 (WP_012347666.1, 419 aa)
  N-[(R)-4-phosphopantothenoyl]-L-cysteine + H(+) = (R)-4'-phosphopantetheine + CO2; (R)-4'-phosphopantothenate + L-cysteine + CTP = N-[(R)-4-phosphopantothenoyl]-L-cysteine + CMP + diphosphate + H(+)
- CoaD, Phosphopantetheine adenylyltransferase (COG0669; EC 2.7.7.3): LCHO_RS17445 (WP_043705746.1, 163 aa)
  (R)-4'-phosphopantetheine + ATP + H(+) = 3'-dephospho-CoA + diphosphate
- CoaE, Dephospho-CoA kinase (COG0237; EC 2.7.1.24): LCHO_RS02750 (WP_012345584.1, 204 aa)
  3'-dephospho-CoA + ATP = ADP + CoA + H(+)
Not found in this genome: GadA (COG0076), aPPS (COG1701), PanK (COG5146), PoK (COG1829), CAB4 (COG1019)
